Protein biosynthesis > translation initiation > Pre-Initiation Complex (PIC) module
Helianthus annuus, MapMan bin assignment (PLAZA 5.0)

Identifier: 17.4.1
Parent bin: Protein biosynthesis > translation initiation
Child terms with annotated genes: Protein biosynthesis > translation initiation > Pre-Initiation Complex (PIC) module > eIF1 PIC assembly factor activity (9); Protein biosynthesis > translation initiation > Pre-Initiation Complex (PIC) module > eIF2 Met-tRNA binding factor activity (33); Protein biosynthesis > translation initiation > Pre-Initiation Complex (PIC) module > eIF3 mRNA-to-PIC binding complex (31)

Protein biosynthesis > translation initiation > Pre-Initiation Complex (PIC) module > eIF1 PIC assembly factor activity (9):
HanXRQChr01g0003681, HanXRQChr15g0480151, HanXRQChr04g0118341, HanXRQChr15g0494721, HanXRQChr11g0337801, HanXRQChr05g0159351, HanXRQChr09g0244911, HanXRQChr16g0515871, HanXRQChr08g0233421

Protein biosynthesis > translation initiation > Pre-Initiation Complex (PIC) module > eIF2 Met-tRNA binding factor activity (33):
HanXRQChr01g0006971, HanXRQChr01g0023891, HanXRQChr01g0024741, HanXRQChr02g0049931, HanXRQChr03g0089361, HanXRQChr03g0089371, HanXRQChr03g0091131, HanXRQChr05g0145131, HanXRQChr05g0147621, HanXRQChr05g0157741, HanXRQChr06g0164121, HanXRQChr07g0189311, HanXRQChr07g0193981, HanXRQChr07g0194781, HanXRQChr08g0230261, HanXRQChr09g0258901, HanXRQChr09g0268231, HanXRQChr10g0287681, HanXRQChr10g0303561, HanXRQChr10g0303571, HanXRQChr11g0325531, HanXRQChr11g0330181, HanXRQChr11g0343621, HanXRQChr11g0349361, HanXRQChr12g0382881,
HanXRQChr13g0402151, HanXRQChr13g0419981, HanXRQChr14g0451101, HanXRQChr14g0454791, HanXRQChr15g0469811, HanXRQChr15g0486631, HanXRQChr16g0507301, HanXRQChr16g0514341

Protein biosynthesis > translation initiation > Pre-Initiation Complex (PIC) module > eIF3 mRNA-to-PIC binding complex (31):
- HanXRQChr01g0003861
- HanXRQChr03g0064031
- HanXRQChr03g0088081
- HanXRQChr04g0109401
- HanXRQChr04g0122891
- HanXRQChr05g0150981
- HanXRQChr06g0165631
- HanXRQChr06g0165701
- HanXRQChr07g0202471
- HanXRQChr08g0229101
- HanXRQChr08g0236271
- HanXRQChr09g0247971
- HanXRQChr09g0258441
- HanXRQChr09g0266861
- HanXRQChr10g0290061
- HanXRQChr10g0309871
- HanXRQChr10g0319821
- HanXRQChr11g0341881
- HanXRQChr11g0352181
- HanXRQChr12g0355961
- HanXRQChr12g0355981
- HanXRQChr12g0358791
- HanXRQChr14g0432091
- HanXRQChr14g0452151
- HanXRQChr14g0460011
- HanXRQChr15g0472411
- HanXRQChr15g0496481
- HanXRQChr16g0516221
- HanXRQChr17g0546121
- HanXRQChr17g0547371
- HanXRQChr17g0547381
